Aco012816 targets
Ananas comosus, PlantRegMap

Method: promoter scan with the factor's binding motif, no further support

Genes with the motif in their promoter (353):
Aco000258 Aco000377 Aco000581 Aco000585 Aco000588 Aco000602 Aco000625 Aco000704 Aco000705 Aco000752 Aco000756 Aco000797 Aco000802 Aco000996 Aco001004 Aco001047 Aco001095 Aco001133 Aco001156 Aco001256 Aco001269 Aco001289 Aco001352 Aco001535 Aco001555
Aco001563 Aco001564 Aco001635 Aco001645 Aco001672 Aco001722 Aco001798 Aco001814 Aco001821 Aco001836 Aco001961 Aco002272 Aco002277 Aco002481 Aco002575 Aco002645 Aco002747 Aco002777 Aco002862 Aco002903 Aco002971 Aco002989 Aco003102 Aco003147 Aco003182
Aco003198 Aco003240 Aco003427 Aco003435 Aco003637 Aco003676 Aco003870 Aco004095 Aco004458 Aco004510 Aco004555 Aco004714 Aco004752 Aco004816 Aco004882 Aco004943 Aco004949 Aco004952 Aco004953 Aco005007 Aco005108 Aco005147 Aco005249 Aco005272 Aco005328
Aco005381 Aco005434 Aco005447 Aco005518 Aco005535 Aco005576 Aco005627 Aco005695 Aco005783 Aco005805 Aco005989 Aco006208 Aco006258 Aco006382 Aco006404 Aco006473 Aco006693 Aco006883 Aco006891 Aco007004 Aco007028 Aco007057 Aco007060 Aco007065 Aco007076
Aco007170 Aco007366 Aco007745 Aco007790 Aco007797 Aco007798 Aco007904 Aco007926 Aco008122 Aco008227 Aco008440 Aco008455 Aco008457 Aco008494 Aco008593 Aco008612 Aco008643 Aco008727 Aco008834 Aco008906 Aco008969 Aco008970 Aco009013 Aco009192 Aco009243
Aco009250 Aco009286 Aco009305 Aco009306 Aco009312 Aco009557 Aco009644 Aco009699 Aco009700 Aco009836 Aco010119 Aco010169 Aco010170 Aco010177 Aco010352 Aco010536 Aco010563 Aco010607 Aco010625 Aco010628 Aco010665 Aco010719 Aco010727 Aco011080 Aco011110
Aco011147 Aco011163 Aco011190 Aco011329 Aco011597 Aco011618 Aco011630 Aco011669 Aco011700 Aco011715 Aco011752 Aco011834 Aco011856 Aco011927 Aco012112 Aco012156 Aco012294 Aco012363 Aco012409 Aco012591 Aco012604 Aco012741 Aco012746 Aco012750 Aco012776
Aco012828 Aco012829 Aco012855 Aco012935 Aco013013 Aco013143 Aco013294 Aco013324 Aco013388 Aco013470 Aco013531 Aco014185 Aco014329 Aco014343 Aco014352 Aco014379 Aco014572 Aco014622 Aco014688 Aco014694 Aco014732 Aco014733 Aco014803 Aco014850 Aco014853
Aco014992 Aco015070 Aco015135 Aco015139 Aco015160 Aco015256 Aco015327 Aco015349 Aco015354 Aco015391 Aco015398 Aco015428 Aco015462 Aco015522 Aco015525 Aco015573 Aco015698 Aco015795 Aco015876 Aco016137 Aco016171 Aco016198 Aco016235 Aco016244 Aco016271
Aco016291 Aco016344 Aco016403 Aco016408 Aco016439 Aco016611 Aco016667 Aco016696 Aco016741 Aco016978 Aco017102 Aco017172 Aco017173 Aco017195 Aco017302 Aco017530 Aco017593 Aco017634 Aco017820 Aco018079 Aco018090 Aco018156 Aco018482 Aco018514 Aco018515
Aco018555 Aco018593 Aco018714 Aco018722 Aco018746 Aco018787 Aco018814 Aco018849 Aco018893 Aco018900 Aco018979 Aco019055 Aco019369 Aco019486 Aco019604 Aco019619 Aco019785 Aco019862 Aco020795 Aco020796 Aco020932 Aco021321 Aco021390 Aco021509 Aco021564
Aco021620 Aco021647 Aco021648 Aco021986 Aco022159 Aco022173 Aco022218 Aco022239 Aco022345 Aco022488 Aco022507 Aco022517 Aco022694 Aco022704 Aco023001 Aco023129 Aco023158 Aco023259 Aco023300 Aco023332 Aco023348 Aco023362 Aco023643 Aco023695 Aco023785
Aco023791 Aco023890 Aco024123 Aco024335 Aco024689 Aco024827 Aco024828 Aco024864 Aco024898 Aco025069 Aco025082 Aco025651 Aco025653 Aco025872 Aco025924 Aco025925 Aco025951 Aco025953 Aco026025 Aco026408 Aco026472 Aco026505 Aco026576 Aco026656 Aco026888
Aco027158 Aco027534 Aco027613 Aco027973 Aco028070 Aco028177 Aco028297 Aco028336 Aco028349 Aco028572 Aco028722 Aco028778 Aco028782 Aco028816 Aco029367 Aco029407 Aco029436 Aco029503 Aco029597 Aco029915 Aco030150 Aco030422 Aco030423 Aco030557 Aco030609
Aco030735 Aco031027 Aco031577
